Cyanoamino acid metabolism in Dialister hominis
Subsystem of 2582419.3 (emmamglass/ProbioticsAndWomensHealth), a genome-scale metabolic model of Dialister hominis. It holds 5 reactions and 4 genes.
The model file names no subsystems; reactions are grouped by the subsystem or pathway that their identifiers have in BiGG, VMH, KEGG or MetaCyc, so a group may be only a fragment of its pathway.
Identifiers like dho:Dia5BBH33_04890 are KEGG genes, often of other species, which seem to stand in for this genome's matching genes.

- alpha-Aminopropiononitrile + 2 H2O + H+ <-> D-Alanine + NH3 in the cytosol. alpha-Aminopropiononitrile aminohydrolase (EC 3.5.5.1), encoded by dho:Dia5BBH33_04890.
- 4-Amino-4-cyanobutanoic acid + 2 H2O <-> D-Glutamate + NH3 in the cytosol. gamma-Amino-gamma-cyanobutanoate aminohydrolase (EC 3.5.5.1), encoded by dho:Dia5BBH33_04890.
- H2O + (R)-Prunasin <-> Mandelonitrile + ALPHA-D-GLUCOSE in the cytosol. (R)-Prunasin beta-D-glucohydrolase (EC 3.2.1.118), encoded by mfol:DXT68_14260.
- (R)-Prunasin + ALPHA-D-GLUCOSE <-> (R)-Amygdalin + H2O in the cytosol. amygdalin beta-glucosidase (EC 3.2.1.117), encoded by mfol:DXT68_14260.
- L-3-Cyanoalanine + L-Glutamate <-> gamma-Glutamyl-beta-cyanoalanine + H2O in the cytosol. (5-Glutamyl)-peptide:amino-acid 5-glutamyltransferase (EC 2.3.2.2), encoded by dho:Dia5BBH33_13970 or hpaz:K756_11830.

Genes: dho:Dia5BBH33_04890, mfol:DXT68_14260, dho:Dia5BBH33_13970, hpaz:K756_11830